Ethylene mediated signaling

Organism: Brassica oleracea
Source: Plant Reactome R-BOL-5225756; GO: ethylene-activated signaling pathway (GO:0009873)

Inferred computationally, by protein orthology, from the curated rice pathway; names of forms and residue numbers follow that pathway's proteins.

Parent pathway: Ethylene biosynthesis and signaling

Steps:

Step 1: Transcription of OsETR2
Outputs: Homologues of OsETR2
Location: nucleoplasm
Activated by: Homologues of OsERF1
Where:
  Homologues of OsETR2 = any of LOC106307314, LOC106334407, LOC106343671, LOC106316002
  Homologues of OsERF1 = any of LOC106322682, LOC106327064, LOC106302204, LOC106316121, LOC106310246

Genes (9): LOC106302204, LOC106307314, LOC106310246, LOC106316002, LOC106316121, LOC106322682, LOC106327064, LOC106334407, LOC106343671